A KEGG organism pathway
Organism: Halalkaliarchaeum sp. AArc-CO (Prokaryotes > Archaea > Methanobacteriota > Halalkaliarchaeum)
The steps and any description are KEGG's general ones. This genome's genes are matched to them by orthology.

[Genes]
- sss1 (AArcCO_0638): Preprotein translocase subunit Sss1 [K07342]
- aglS (AArcCO_0417): Dolichol phosphate-mannose mannosyltransferase [K07151; EC 2.4.99.18]
- cdc48 (AArcCO_0451): ATPase of the AAA+ class, CDC48 family [K13525]
- cdc48-3 (AArcCO_2252): ATPase of the AAA+ class, CDC48 family [K13525]
- ibpA (AArcCO_0153): Molecular chaperone (HSP20 family) [K13993]
- ibpA2 (AArcCO_0348): Molecular chaperone (HSP20 family) [K13993]
- ibpA3 (AArcCO_0526): Molecular chaperone (HSP20 family) [K13993]
- ibpA4 (AArcCO_2653): Molecular chaperone (HSP20 family) [K13993]
- ibpA5 (AArcCO_2815): Molecular chaperone (HSP20 family) [K13993]
- ibpA6 (AArcCO_2816): Molecular chaperone (HSP20 family) [K13993]
- sui2 (AArcCO_1997): Translation initiation factor 2, alpha subunit (eIF-2alpha) [K03237]

This pathway is Protein processing in endoplasmic reticulum - Halalkaliarchaeum sp. AArc-CO.
KEGG pathway haaa04141
Class: Genetic Information Processing > Folding, sorting and degradation

The endoplasmic reticulum (ER) is a subcellular organelle where proteins are folded with the help of lumenal chaperones. Newly synthesized peptides enter the ER via the sec61 pore and are glycosylated. Correctly folded proteins are packaged into transport vesicles that shuttle them to the Golgi complex. Misfolded proteins are retained within the ER lumen in complex with molecular chaperones. Proteins that are terminally misfolded bind to BiP and are directed toward degradation through the proteasome in a process called ER-associated degradation (ERAD). Accumulation of misfolded proteins in the ER causes ER stress and activates a signaling pathway called the unfolded protein response (UPR). In certain severe situations, however, the protective mechanisms activated by the UPR are not sufficient to restore normal ER function and cells die by apoptosis.
